Galactose metabolism in Pedobacter agri PB92
Subsystem of EMBL GEMs Pedobacter agri PB92, a genome-scale metabolic model of Pedobacter agri PB92. It holds 6 reactions and 3 genes.
The model file names no subsystems; reactions are grouped by the subsystem or pathway that their identifiers have in BiGG, VMH, KEGG or MetaCyc, so a group may be only a fragment of its pathway.

1. 6-phospho-beta-galactosidase
   H2O + Lactose-6-phosphate → D-Glucose + D-Galactose 6-phosphate  (cytosol)
   Genes: OQZ29_RS03955

2. Galactose-6-phosphate isomerase
   D-Galactose 6-phosphate ⇌ D-Tagatose 6-phosphate  (cytosol)

3. Galactose 1 phosphate uridylyltransferase, EC 2.7.7.64
   Alpha-D-Galactose 1-phosphate + H+ + UTP ⇌ Diphosphate + UDPgalactose  (cytosol)

4. Raffinose galactohydrolase, EC 3.2.1.22
   H2O + Raffinose → D-Galactose + Sucrose  (cytosol)
   Genes: WP_010601551.1

5. Beta-glucuronidase (tryptophanyl)
   H2O + Tryptophanyl-beta-D-glucuronide → D-Glucuronate + H+ + L-Tryptophan  (cytosol)
   Genes: OQZ29_RS21870

6. Glucuronosyltransferase (tryptophanyl)
   L-Tryptophan + UDP-D-glucuronate ⇌ UDP + Tryptophanyl-beta-D-glucuronide  (cytosol)

Genes: OQZ29_RS03955, OQZ29_RS21870, WP_010601551.1